Organism: Homo sapiens
Modification: phosphorylation
Evidence: text mining, prediction, high-throughput screens or automatic expansion of pathway diagrams; not curated as such by hand; the effect may be indirect

Proteins and sites reported downstream:
- NF2: Ser518 [REACH; PMID 11943472]

Upstream protein: MCF2
Protein name: Proto-oncogene DBL